A KEGG organism pathway
Organism: Candidatus Endomicrobiellum trichonymphae Rs-D17 genomovar Ri2008 (Prokaryotes > Bacteria > Elusimicrobiota > Endomicrobiellum)
The steps and any description are KEGG's general ones. This genome's genes are matched to them by orthology.
Only part of this genome's gene assignments is listed here.

[Reaction sequence 1]
(1) UMP <=> UDP. ATP + UMP <=> ADP + UDP (R00158, EC 2.7.4.22). Catalysed by uridylate kinase: TGRD_400, TGRD_404.
(2) UDP <=> UTP. ATP + UDP <=> ADP + UTP (R00156, EC 2.7.4.6). Catalysed by nucleoside-diphosphate kinase: TGRD_330, TGRD_333.
(3) UTP => CTP. ATP + UTP + Ammonia <=> ADP + Orthophosphate + CTP (R00571, EC 6.3.4.2). Catalysed by CTP synthase: TGRD_257, TGRD_258. Alternatively: ATP + UTP + L-Glutamine + H2O <=> ADP + Orthophosphate + CTP + L-Glutamate (R00573, EC 6.3.4.2). Catalysed by CTP synthase: TGRD_257, TGRD_258.
(4) CTP <=> CDP. ATP + CDP <=> ADP + CTP (R00570, EC 2.7.4.6). Catalysed by nucleoside-diphosphate kinase: TGRD_330, TGRD_333.

[Reaction sequence 2]
(1) L-Glutamine => Carbamoyl phosphate. 2 ATP + L-Glutamine + HCO3- + H2O <=> 2 ADP + Orthophosphate + L-Glutamate + Carbamoyl phosphate (R00575, EC 6.3.5.5). Catalysed by carbamoyl-phosphate synthase large subunit: TGRD_164, TGRD_165; carbamoyl-phosphate synthase small subunit: TGRD_162, TGRD_163.
(2) Carbamoyl phosphate => N-Carbamoyl-L-aspartate. Carbamoyl phosphate + L-Aspartate <=> Orthophosphate + N-Carbamoyl-L-aspartate (R01397, EC 2.1.3.2). Catalysed by aspartate carbamoyltransferase catalytic subunit: TGRD_739, TGRD_748.
(3) N-Carbamoyl-L-aspartate <=> (S)-Dihydroorotate. (S)-Dihydroorotate + H2O <=> N-Carbamoyl-L-aspartate (R01993, EC 3.5.2.3). Catalysed by dihydroorotase: TGRD_738, TGRD_747.
(4) (S)-Dihydroorotate <=> Orotate. (S)-Dihydroorotate + NAD+ <=> Orotate + H+ + NADH (R01869, EC 1.3.1.14). Catalysed by dihydroorotate dehydrogenase (NAD+) catalytic subunit: TGRD_734, TGRD_743.
(5) Orotate + 5-Phospho-alpha-D-ribose 1-diphosphate <=> Orotidine 5'-phosphate. Orotidine 5'-phosphate + Diphosphate <=> Orotate + 5-Phospho-alpha-D-ribose 1-diphosphate (R01870, EC 2.4.2.10). Catalysed by orotate phosphoribosyltransferase: TGRD_732, TGRD_741.
(6) Orotidine 5'-phosphate => UMP. Orotidine 5'-phosphate <=> UMP + CO2 (R00965, EC 4.1.1.23). Catalysed by orotidine-5'-phosphate decarboxylase: TGRD_733, TGRD_742.

[Reaction sequence 3 (genes listed for only part of it)]
(1) UDP => dUDP. dUDP + Thioredoxin disulfide + H2O <=> Thioredoxin + UDP (R02018, EC 1.17.4.1). Catalysed by ribonucleoside-diphosphate reductase alpha chain: TGRD_385, TGRD_388.
(2) dUDP <=> dUTP. ATP + dUDP <=> ADP + dUTP (R02331, EC 2.7.4.6). Catalysed by nucleoside-diphosphate kinase: TGRD_330, TGRD_333.
(3) dUTP => dUMP. Reaction R02100.
(4) dUMP => dTMP. 5,10-Methylenetetrahydrofolate + dUMP + NADPH + H+ <=> Tetrahydrofolate + dTMP + NADP+ (R06613, EC 2.1.1.148). Catalysed by thymidylate synthase (FAD): TGRD_516, TGRD_526.
(5) dTMP => dTDP. ATP + dTMP <=> ADP + dTDP (R02094, EC 2.7.4.9). Catalysed by dTMP kinase: TGRD_343, TGRD_347.
(6) dTDP <=> dTTP. ATP + dTDP <=> ADP + dTTP (R02093, EC 2.7.4.6). Catalysed by nucleoside-diphosphate kinase: TGRD_330, TGRD_333.

[Reaction sequence 4]
(1) ADP => dADP. dADP + Thioredoxin disulfide + H2O <=> Thioredoxin + ADP (R02017, EC 1.17.4.1). Catalysed by ribonucleoside-diphosphate reductase alpha chain: TGRD_385, TGRD_388.
(2) dADP => dATP. ATP + dADP <=> ADP + dATP (R01137, EC 2.7.4.6). Catalysed by nucleoside-diphosphate kinase: TGRD_330, TGRD_333.
(3) New starting compound: GDP => dGDP. dGDP + Thioredoxin disulfide + H2O <=> GDP + Thioredoxin (R02019, EC 1.17.4.1). Catalysed by ribonucleoside-diphosphate reductase alpha chain: TGRD_385, TGRD_388.
(4) dGDP => dGTP. ATP + dGDP <=> ADP + dGTP (R01857, EC 2.7.4.6). Catalysed by nucleoside-diphosphate kinase: TGRD_330, TGRD_333.
(5) New starting compound: CDP => dCDP. dCDP + Thioredoxin disulfide + H2O <=> Thioredoxin + CDP (R02024, EC 1.17.4.1). Catalysed by ribonucleoside-diphosphate reductase alpha chain: TGRD_385, TGRD_388.
(6) dCDP <=> dCTP. ATP + dCDP <=> ADP + dCTP (R02326, EC 2.7.4.6). Catalysed by nucleoside-diphosphate kinase: TGRD_330, TGRD_333.
(7) New starting compound: UDP => dUDP. Reaction R02018 (TGRD_385, TGRD_388), as in step 1 of reaction sequence 3.
(8) dUDP <=> dUTP. Reaction R02331 (TGRD_330, TGRD_333), as in step 2 of reaction sequence 3.

[Further reactions]
  Uracil => UMP. UMP + Diphosphate <=> Uracil + 5-Phospho-alpha-D-ribose 1-diphosphate (R00966, EC 2.4.2.9). Catalysed by pyrimidine operon attenuation protein / uracil phosphoribosyltransferase: TGRD_740, TGRD_749.
  UMP => Uridine. UMP + H2O <=> Uridine + Orthophosphate (R00963, EC 3.1.3.5). Catalysed by 5'/3'-nucleotidase: TGRD_380, TGRD_384.
  dUMP => dUDP. ATP + dUMP <=> ADP + dUDP (R02098, EC 2.7.4.9). Catalysed by dTMP kinase: TGRD_343, TGRD_347.
  dUMP => Deoxyuridine. dUMP + H2O <=> Deoxyuridine + Orthophosphate (R02102, EC 3.1.3.5). Catalysed by 5'/3'-nucleotidase: TGRD_380, TGRD_384.
  dTMP => Thymidine. dTMP + H2O <=> Thymidine + Orthophosphate (R01569, EC 3.1.3.5). Catalysed by 5'/3'-nucleotidase: TGRD_380, TGRD_384.
  dTTP => dTMP. dTTP + H2O <=> dTMP + Diphosphate (R11323, EC 3.6.1.-). Catalysed by nucleoside triphosphate pyrophosphatase: TGRD_136.
  UTP => UMP. UTP + H2O <=> UMP + Diphosphate (R00662, EC 3.6.1.-). Catalysed by nucleoside triphosphate pyrophosphatase: TGRD_136.
  UTP => dUTP. UTP + Formate <=> dUTP + CO2 + H2O (R11635, EC 1.1.98.6). Catalysed by ribonucleoside-triphosphate reductase (formate): TGRD_571, TGRD_581.
  CTP => CMP. CTP + H2O <=> CMP + Diphosphate (R00515, EC 3.6.1.-). Catalysed by nucleoside triphosphate pyrophosphatase: TGRD_136.
  CMP => Cytidine. CMP + H2O <=> Cytidine + Orthophosphate (R00511, EC 3.1.3.5). Catalysed by 5'/3'-nucleotidase: TGRD_380, TGRD_384.
  dCMP => dUMP. dCMP + H2O <=> dUMP + Ammonia (R01663, EC 3.5.4.12). Catalysed by dCMP deaminase: TGRD_247, TGRD_248.
  dCMP => Deoxycytidine. dCMP + H2O <=> Deoxycytidine + Orthophosphate (R01664, EC 3.1.3.5). Catalysed by 5'/3'-nucleotidase: TGRD_380, TGRD_384.
  2'-Deoxy-5-hydroxymethylcytidine-5'-diphosphate => 2'-Deoxy-5-hydroxymethylcytidine-5'-triphosphate. 2'-Deoxy-5-hydroxymethylcytidine-5'-diphosphate + ATP <=> 2'-Deoxy-5-hydroxymethylcytidine-5'-triphosphate + ADP (R00139, EC 2.7.4.6). Catalysed by nucleoside-diphosphate kinase: TGRD_330, TGRD_333.
  dCTP => dUTP. dCTP + H2O <=> dUTP + Ammonia (R02325, EC 3.5.4.13). Catalysed by dCTP deaminase: TGRD_387, TGRD_390.
  CTP => dCTP. CTP + Formate <=> dCTP + CO2 + H2O (R11636, EC 1.1.98.6). Catalysed by ribonucleoside-triphosphate reductase (formate): TGRD_571, TGRD_581.
  3'-UMP => Uridine. 3'-UMP + H2O <=> Uridine + Orthophosphate (R01877, EC 3.1.3.6). Catalysed by 5'/3'-nucleotidase: TGRD_380, TGRD_384.
  3'-CMP => Cytidine. 3'-CMP + H2O <=> Cytidine + Orthophosphate (R02370, EC 3.1.3.6). Catalysed by 5'/3'-nucleotidase: TGRD_380, TGRD_384.

Name of this pathway: Pyrimidine metabolism - Candidatus Endomicrobiellum trichonymphae Rs-D17 genomovar Ri2008
KEGG pathway rsd00240
Class: Metabolism > Nucleotide metabolism

[Modules complete in this genome]
  Pyrimidine ribonucleotide biosynthesis, UMP => UDP/UTP,CDP/CTP (M00052)
